Organism: Rhizobium etli CFN 42. Proteins placed by automatic annotation (unreviewed entries).

Sub-pathway: IMP from hypoxanthine
Step 1 of 1: hypoxanthine phosphoribosyltransferase (EC 2.4.2.8). Genes: hpt (RHE_CH03800, Q2K3N8)
  IMP + diphosphate = hypoxanthine + 5-phospho-alpha-D-ribose 1-diphosphate [RHEA:17973]
  GMP + diphosphate = guanine + 5-phospho-alpha-D-ribose 1-diphosphate [RHEA:25424]

Pathway: IMP biosynthesis via salvage pathway (purine metabolism) in Rhizobium etli CFN 42.
